Phenylalanine metabolism - Atrimonas thermophila
KEGG pathway atho00360
Organism: Atrimonas thermophila (Prokaryotes > Bacteria > Atribacterota > Atrimonas)
Genes are placed on KEGG's reference pathway by orthology. The organism may not use every step.
Class: Metabolism > Amino acid metabolism

Reactions
Phenylacetic acid => Phenylacetyl-CoA. ATP + Phenylacetic acid + CoA <=> AMP + Diphosphate + Phenylacetyl-CoA (R02539, EC 6.2.1.30). Catalysed by phenylacetate-CoA ligase: M15_03550.
Phenylpyruvate <=> L-Phenylalanine. L-Phenylalanine + 2-Oxoglutarate <=> Phenylpyruvate + L-Glutamate (R00694, EC 2.6.1.1, 2.6.1.9). Catalysed by aspartate aminotransferase: M15_19970, M15_20750; histidinol-phosphate aminotransferase: hisC (M15_09080).
L-Phenylalanine => 2-Phenylacetamide. L-Phenylalanine + Oxygen <=> 2-Phenylacetamide + CO2 (R00698, EC 1.11.1.21). Catalysed by catalase-peroxidase: katG (M15_18690).

Compounds on the reference map, across all species
Pyruvate; Acetyl-CoA; Succinate; L-Phenylalanine; L-Tyrosine; Acetaldehyde; Succinyl-CoA; Fumarate; Phenylpyruvate; trans-Cinnamate; Benzoyl-CoA; Phenylacetyl-CoA; 2-Hydroxy-2,4-pentadienoate; Phenylacetaldehyde; 4-Hydroxyphenylacetate; 3-(2-Hydroxyphenyl)propanoate; trans-2-Hydroxycinnamate; alpha-Oxo-benzeneacetic acid; 3-Oxoadipyl-CoA; D-Phenylalanine; 2-Phenylacetamide; 2-Hydroxy-3-phenylpropenoate; N-Acetyl-L-phenylalanine; 4-Hydroxy-2-oxopentanoate; 3-(2,3-Dihydroxyphenyl)propanoate; Phenylacetylglutamine; 2-Hydroxy-6-oxonona-2,4-diene-1,9-dioate; Phenethylamine; 3-Hydroxyphenylacetate; Phenylacetylglycine; Phenyllactate; Phenylpropanoate; 2-Hydroxyphenylacetate; Phenylethyl alcohol; 2,6-Dihydroxyphenylacetate; Phenylacetic acid; 3-(3-Hydroxyphenyl)propanoic acid; cis-3-(Carboxy-ethyl)-3,5-cyclo-hexadiene-1,2-diol; trans-3-Hydroxycinnamate; cis-3-(3-Carboxyethenyl)-3,5-cyclohexadiene-1,2-diol; trans-2,3-Dihydroxycinnamate; 2-Hydroxy-6-ketononatrienedioate; 5-Carboxy-2-pentenoyl-CoA; (3S)-3-Hydroxyadipyl-CoA; Phenylglyoxylyl-CoA; 3-Oxo-5,6-dehydrosuberyl-CoA; 3-Oxo-5,6-dehydrosuberyl-CoA semialdehyde; 2-Oxepin-2(3H)-ylideneacetyl-CoA; 2-(1,2-Epoxy-1,2-dihydrophenyl)acetyl-CoA; Polyporic acid

Related pathways
Glycolysis / Gluconeogenesis; Citrate cycle (TCA cycle); Tyrosine metabolism; Phenylalanine, tyrosine and tryptophan biosynthesis
